Organism: Cyanidioschyzon merolae
Source: MapMan bin assignment (Mercator4 X4, Ensembl Plants 39)

Genes assigned to this bin (1):
- CYME_CMN100C (unknown hydrolase)

MapMan bin: Coenzyme metabolism > FMN/FAD biosynthesis > FMN hydrolase
Identifier: 7.10.9
Parent bin: Coenzyme metabolism > FMN/FAD biosynthesis
